NAT9
Organism: Homo sapiens
Evidence: text mining, prediction, high-throughput screens or automatic expansion of pathway diagrams; not curated as such by hand
Identifier: Q9BTE0
Protein name: Alpha/beta-tubulin-N-acetyltransferase 9

Text-mined or predicted regulation:
1. E2F4 (Transcription factor E2F4) regulates transcription of NAT9 [ARACNe-GTEx, HTRIdb, PAZAR, DoRothEA confidence D; PMID 17531812]
2. Transcription factors without a cited paper, each regulates transcription of NAT9: CTCF, EGR1, ESR1, ETS1, FOS, FOXA1, HNF4A, TFAP2C [PAZAR, DoRothEA confidence D]; MAFK, NRF1, RAD21, SREBF1 [ENCODE-proximal]; ZNF263 [ARACNe-GTEx, PAZAR, DoRothEA confidence D]